Organism: Gossypium hirsutum
Source: MapMan bin assignment (PLAZA 5.0)

Genes assigned to this bin (8):
Gohir.A05G013600, Gohir.A06G103900, Gohir.A07G033900, Gohir.A13G201500, Gohir.D05G014700, Gohir.D06G104500, Gohir.D07G037400, Gohir.D13G207200

MapMan bin: Lipid metabolism > galactolipid and sulfolipid biosynthesis > monogalactosyldiacylglycerol synthase (MGD)
Identifier: 5.3.2
Parent bin: Lipid metabolism > galactolipid and sulfolipid biosynthesis
